Pathway: Citrate cycle (TCA cycle) - Heliangelus exortis (tourmaline sunangel)
KEGG pathway hek00020
Organism: Heliangelus exortis (tourmaline sunangel)
Genes are placed on KEGG's reference pathway by orthology. The organism may not use every step.
Only part of this genome's gene assignments is listed here.
Class: Metabolism > Carbohydrate metabolism

## Citrate cycle (TCA cycle, Krebs cycle) (module M00009, partly present)
(1) Acetyl-CoA + Oxaloacetate <=> Citrate. Reaction R00351.
(2) Citrate <=> Isocitrate. Citrate <=> cis-Aconitate + H2O (R01325, EC 4.2.1.3). Catalysed by aconitate hydratase: ACO1 (139790288), ACO2 (139790354). Then: Isocitrate <=> cis-Aconitate + H2O (R01900, EC 4.2.1.3). Catalysed by aconitate hydratase: ACO1, ACO2. Alternatively: Citrate <=> Isocitrate (R01324, EC 4.2.1.3). Catalysed by aconitate hydratase: ACO1, ACO2.
(3) Isocitrate <=> 2-Oxoglutarate. Isocitrate + NAD+ <=> 2-Oxoglutarate + CO2 + NADH + H+ (R00709, EC 1.1.1.41). Catalysed by isocitrate dehydrogenase (NAD+): IDH3B (139800284), IDH3A (139801016).
(4) 2-Oxoglutarate + Enzyme N6-(lipoyl)lysine => [Dihydrolipoyllysine-residue succinyltransferase] S-succinyldihydrolipoyllysine. Reaction R00621 then R03316 or R01700.
(5) [Dihydrolipoyllysine-residue succinyltransferase] S-succinyldihydrolipoyllysine <=> Succinyl-CoA + Enzyme N6-(dihydrolipoyl)lysine. Reaction R02570.
(6) Enzyme N6-(dihydrolipoyl)lysine <=> Enzyme N6-(lipoyl)lysine. Enzyme N6-(dihydrolipoyl)lysine + NAD+ <=> Enzyme N6-(lipoyl)lysine + NADH + H+ (R07618, EC 1.8.1.4). Catalysed by dihydrolipoyl dehydrogenase: DLD (139791554).
(7) Succinyl-CoA <=> Succinate. GTP + Succinate + CoA <=> GDP + Orthophosphate + Succinyl-CoA (R00432, EC 6.2.1.4). Catalysed by succinyl-CoA synthetase alpha subunit: SUCLG1 (139800363); succinyl-CoA synthetase beta subunit: SUCLA2 (139794140), SUCLG2 (139801680). Alternatively: ITP + Succinate + CoA <=> IDP + Orthophosphate + Succinyl-CoA (R00727, EC 6.2.1.4). Catalysed by succinyl-CoA synthetase alpha subunit: SUCLG1; succinyl-CoA synthetase beta subunit: SUCLA2, SUCLG2.
(8) Succinate <=> Fumarate. Reaction R02164.
(9) Fumarate <=> (S)-Malate. (S)-Malate <=> Fumarate + H2O (R01082, EC 4.2.1.2). Catalysed by fumarate hydratase, class II: FH (139792897).
(10) (S)-Malate <=> Oxaloacetate. (S)-Malate + NAD+ <=> Oxaloacetate + NADH + H+ (R00342, EC 1.1.1.37). Catalysed by malate dehydrogenase: MDH2 (139805899).

## Further reactions
Pyruvate + Thiamin diphosphate => 2-(alpha-Hydroxyethyl)thiamine diphosphate. Pyruvate + Thiamin diphosphate <=> 2-(alpha-Hydroxyethyl)thiamine diphosphate + CO2 (R00014, EC 1.2.4.1). Catalysed by pyruvate dehydrogenase E1 component subunit beta: PDHB (139801645).
2-(alpha-Hydroxyethyl)thiamine diphosphate + Enzyme N6-(lipoyl)lysine <=> [Dihydrolipoyllysine-residue acetyltransferase] S-acetyldihydrolipoyllysine + Thiamin diphosphate (R03270, EC 1.2.4.1). Catalysed by pyruvate dehydrogenase E1 component subunit beta: PDHB.
